A KEGG organism pathway
Organism: Schistocerca gregaria (desert locust) (Eukaryotes > Animals > Insects > other Insecta)
Genes are placed on KEGG's reference pathway by orthology. The organism may not use every step.

Interactions and regulation (reference wiring, genes placed by orthology)
- Key: -> activation, -| inhibition, => induced expression, =| repressed expression, --- binding, -+- dissociation, ..> indirect effect, -/- lost interaction, ... state change.
- Sec31/126330076 [SEC13] --- 126326033 [SEC23]; Sar1/126319894 [SAR1]
- 126271893 [PREB] -> Sar1/126319894 [SAR1]
- Ero1L -> Pdi/CaBP1/prtp
- 126336937 [BCAP31] --- the complex of l(1)G0320/SsRbeta/Tapdelta + Sec61beta
- p47/126278437 [UBXN1_4]/126272757 [UBXN6] --- TER94
- Npl4 --- TER94; Ufd1-like
- Ask1 -> 126297663 [MAP2K7]
- 126297663 [MAP2K7] -> bsk

Genes
- GCS1 (126277063): mannosyl-oligosaccharide glucosidase [K01228; EC 3.2.1.106]
- alpha-Man-Ia (126281481): mannosyl-oligosaccharide alpha-1,2-mannosidase IA isoform X1 [K01230; EC 3.2.1.113]
- Pngl (126365785): peptide-N(4)-(N-acetyl-beta- glucosaminyl)asparagine amidase isoform X1 [K01456; EC 3.5.1.52]
- 126304673: SCF ubiquitin ligase complex protein SKP1b-like [K03094]
- 126354105: S-phase kinase-associated protein 1 [K03094]
- 126278961: heat shock protein 68-like [K03283]
- 126293722: heat shock 70 kDa protein cognate 4 isoform X1 [K03283]
- 126317450: heat shock 70 kDa protein-like [K03283]
- 126355831: heat shock protein 70 A1-like [K03283]
- Cul1 (126271978): cullin-1 [K03347]
- 126297745: cullin-1-like isoform X1 [K03347]
- 126333107: cullin-1-like [K03347]
- 126315376: RING-box protein 1-like [K03868; EC 2.3.2.32]
- Roc1a (126354682): RING-box protein 1A [K03868; EC 2.3.2.32]
- Ask1 (126278688): mitogen-activated protein kinase kinase kinase 15 isoform X1 [K04426; EC 2.7.11.25]
- 126297663: dual specificity mitogen-activated protein kinase kinase 7-like [K04431; EC 2.7.12.2]
- bsk (126336637): stress-activated protein kinase JNK isoform X1 [K04440; EC 2.7.11.24]
- Ubqn (126282235): ubiquilin [K04523]
- 126295464: ubiquitin-conjugating enzyme E2 J2 [K04554; EC 2.3.2.23]
- Ubc7 (126268212): ubiquitin-conjugating enzyme E2 G2 [K04555; EC 2.3.2.23]
- park (126355069): E3 ubiquitin-protein ligase parkin [K04556; EC 2.3.2.31]
- Tapdelta (126267073): translocon-associated protein subunit delta [K04571]
- GCS2alpha (126321978): neutral alpha-glucosidase AB [K05546; EC 3.2.1.207]
- eff (126278847): ubiquitin-conjugating enzyme E2-17 kDa [K06689; EC 2.3.2.23]
- 126324499: uncharacterized protein LOC126324499 [K06689; EC 2.3.2.23]
- 126319906: dolichyl-diphosphooligosaccharide--protein glycosyltransferase subunit STT3A-like [K07151; EC 2.4.99.18]
- Stt3A (126334556): dolichyl-diphosphooligosaccharide--protein glycosyltransferase subunit STT3A [K07151; EC 2.4.99.18]
- Stt3B (126343623): dolichyl-diphosphooligosaccharide--protein glycosyltransferase subunit STT3B [K07151; EC 2.4.99.18]
- Sar1 (126278414): GTP-binding protein SAR1b [K07953; EC 3.6.5.-]
- 126319894: uncharacterized protein LOC126319894 [K07953; EC 3.6.5.-]
- 126281239: calnexin [K08054]
- 126272235: protein disulfide-isomerase A3 [K08056; EC 5.3.4.1]
- 126355959: calreticulin [K08057]
- GCS2beta (126271878): protein kinase C substrate 80K-H [K08288]
- 126272877: membrane-bound transcription factor site-1 protease-like isoform X1 [K08653; EC 3.4.21.112]
- 126267175: eukaryotic translation initiation factor 2-alpha kinase-like isoform X1 [K08860; EC 2.7.11.1]
- Sec61beta (126266756): protein transport protein SEC61 subunit beta [K09481]
- Hsc70Cb (126355014): heat shock protein 110kDa [K09485]
- Grp170 (126291425): hypoxia up-regulated 1 [K09486]
- 126267253: endoplasmic reticulum chaperone BiP-like [K09490; EC 5.6.1.10]
- 126298638: endoplasmic reticulum chaperone BiP [K09490; EC 5.6.1.10]
- 126315281: luminal-binding protein 2-like [K09490; EC 5.6.1.10]
- Droj2 (126293623): DnaJ homolog subfamily A member 1 [K09502]
- 126267238: DnaJ homolog subfamily B member 1 [K09507]
- shv (126336799): DnaJ homolog subfamily B member 11 [K09517]
- 126362494: DnaJ homolog subfamily B member 12 [K09518]
- 126353885: DnaJ homolog subfamily C member 1 [K09521]
- P58IPK (126330152): DnaJ homolog subfamily C member 3 [K09523]
- Csp (126297548): DnaJ homolog subfamily C member 5 [K09525]
- 126284208: DnaJ homolog subfamily C member 10 [K09530; EC 1.8.4.-]
- Sec63 (126284533): translocation protein SEC63 [K09540]
- 126272911: protein lethal(2)essential for life-like [K09542]
- 126281288: alpha-crystallin A chain-like [K09542]
- 126272277: BCL2-associated athanogene 2 [K09556]
- STUB1 (126336264): E3 ubiquitin-protein ligase CHIP [K09561; EC 2.3.2.27]
- 126284674: hsp70-interacting protein [K09562]
- Pdi (126353913): protein disulfide-isomerase [K09580; EC 5.3.4.1]
- CaBP1 (126355455): protein disulfide-isomerase A6 homolog [K09584; EC 5.3.4.1]
- ergic53 (126297465): lectin, mannose-binding 1 [K10080]
- 126355855: lectin, mannose-binding 2 [K10082]
- 126297632: ER degradation enhancer, mannosidase alpha-like 1 [K10084]
- 126354152: ER degradation enhancer, mannosidase alpha-like 2 [K10085]
- Edem2 (126365787): ER degradation enhancer, mannosidase alpha-like 3 [K10086]
- 126284077: ubiquitin-conjugating enzyme E2 G1-like [K10575; EC 2.3.2.23]
- 126363841: ubiquitin-conjugating enzyme E2 J1-like [K10578; EC 2.3.2.23]
- Ube4B (126337038): ubiquitin conjugation factor E4 B [K10597; EC 2.3.2.27]
- sip3 (126268094): E3 ubiquitin-protein ligase synoviolin B [K10601; EC 2.3.2.27]
- 126272564: E3 ubiquitin-protein ligase AMFR-like isoform X1 [K10636; EC 2.3.2.36]
- 126355937: E3 ubiquitin-protein ligase MARCHF6 isoform X1 [K10661; EC 2.3.2.27]
- 126354467: E3 ubiquitin-protein ligase RNF185-like [K10666; EC 2.3.2.27]
- 126297724: UV excision repair protein RAD23 [K10839]
- Ero1L (126298036): ERO1-like protein alpha [K10950; EC 1.8.4.-]
- Der-1 (126278208): Derlin-1 [K11519]
- Uggt (126336843): UDP-glucose:glycoprotein glucosyltransferase [K11718; EC 2.4.1.-]
- 126267278: ataxin-3 [K11863; EC 3.4.22.-]
- Trp1 (126354606): translocation protein SEC62 [K12275]
- 126299083: dolichyl-diphosphooligosaccharide---protein glycosyltransferase subunit 1 (ribophorin I) [K12666]
- OstDelta (126336942): dolichyl-diphosphooligosaccharide---protein glycosyltransferase subunit 2 (ribophorin II) [K12667]
- Dad1 (126272567): dolichyl-diphosphooligosaccharide---protein glycosyltransferase subunit DAD1/OST2 [K12668]
- Ost48 (126279059): dolichyl-diphosphooligosaccharide---protein glycosyltransferase subunit DDOST/WBP1 [K12670]
- l(1)G0320 (126355050): translocon-associated protein subunit alpha [K13249]
- SsRbeta (126271984): translocon-associated protein subunit beta [K13250]
- TER94 (126272161): transitional endoplasmic reticulum ATPase TER94 [K13525]
- Yod1 (126293731): ubiquitin thioesterase OTU1 [K13719; EC 3.1.2.-]
- prtp (126266864): thioredoxin domain-containing protein 5 homolog [K13984; EC 5.3.4.1]
- Der-2 (126334849): Derlin-2/3 [K13989]
- 126271893: prolactin regulatory element-binding protein [K14003]
- 126330076: uncharacterized protein LOC126330076 [K14004]
- Sec31 (126336448): protein transport protein SEC31 [K14005]
- 126326033: uncharacterized protein LOC126326033 [K14006]
- 126278153: endoplasmic reticulum lectin 1 [K14008]
- 126336937: B-cell receptor-associated protein 31 [K14009]
- TRAM (126335645): translocating chain-associated membrane protein 1 [K14010]
- 126272757: UBX domain-containing protein 6 [K14011]
- p47 (126273111): UBX domain-containing protein 1 [K14012]
- Npl4 (126335456): nuclear protein localization protein 4 [K14015]
- Ufd1-like (126284750): ubiquitin fusion degradation protein 1 [K14016]
- 126364928: SEL1 protein [K14026]
- Ostgamma (126354121): dolichyl-diphosphooligosaccharide---protein glycosyltransferase subunit MAGT1/TUSC3 [K19478]
- alpha-Man-Ib (126267052): endoplasmic reticulum mannosyl-oligosaccharide 1,2-alpha-mannosidase [K23741; EC 3.2.1.209]
- 126278437: UBX domain-containing protein 1/4 [K24348]
- 126272836: oligosaccharyltransferase complex subunit OSTC [K26501]
- 126283098: dolichyl-diphosphooligosaccharide--protein glycosyltransferase subunit KCP2 [K28202]

This pathway is Protein processing in endoplasmic reticulum - Schistocerca gregaria (desert locust).
KEGG pathway sgre04141
Class: Genetic Information Processing > Folding, sorting and degradation

The endoplasmic reticulum (ER) is a subcellular organelle where proteins are folded with the help of lumenal chaperones. Newly synthesized peptides enter the ER via the sec61 pore and are glycosylated. Correctly folded proteins are packaged into transport vesicles that shuttle them to the Golgi complex. Misfolded proteins are retained within the ER lumen in complex with molecular chaperones. Proteins that are terminally misfolded bind to BiP and are directed toward degradation through the proteasome in a process called ER-associated degradation (ERAD). Accumulation of misfolded proteins in the ER causes ER stress and activates a signaling pathway called the unfolded protein response (UPR). In certain severe situations, however, the protective mechanisms activated by the UPR are not sufficient to restore normal ER function and cells die by apoptosis.
